A KEGG organism pathway
Organism: Aliiroseovarius crassostreae (Prokaryotes > Bacteria > Alphaproteobacteria > Aliiroseovarius)
Derived from the reference map by orthology, which does not show that the pathway is active here.

[Reactions]
* UDP-N-acetyl-alpha-D-glucosamine => UDP-N-acetyl-3-(1-carboxyvinyl)-D-glucosamine. Phosphoenolpyruvate + UDP-N-acetyl-alpha-D-glucosamine <=> UDP-N-acetyl-3-(1-carboxyvinyl)-D-glucosamine + Orthophosphate (R00660, EC 2.5.1.7). Catalysed by UDP-N-acetylglucosamine 1-carboxyvinyltransferase: murA (K3J57_09865).
* UDP-N-acetyl-3-(1-carboxyvinyl)-D-glucosamine => UDP-N-acetylmuramate. UDP-N-acetylmuramate + NAD+ <=> UDP-N-acetyl-3-(1-carboxyvinyl)-D-glucosamine + NADH + H+ (R03191, EC 1.3.1.98). Catalysed by UDP-N-acetylmuramate dehydrogenase: murB (K3J57_05490).
* UDP-N-acetylmuramate => UDP-N-acetylmuramoyl-L-alanine. ATP + UDP-N-acetylmuramate + L-Alanine <=> ADP + Orthophosphate + UDP-N-acetylmuramoyl-L-alanine (R03193, EC 6.3.2.8). Catalysed by UDP-N-acetylmuramate--alanine ligase: murC (K3J57_05475).
* UDP-N-acetylmuramoyl-L-alanine => UDP-N-acetylmuramoyl-L-alanyl-D-glutamate. ATP + UDP-N-acetylmuramoyl-L-alanine + D-Glutamate <=> ADP + Orthophosphate + UDP-N-acetylmuramoyl-L-alanyl-D-glutamate (R02783, EC 6.3.2.9). Catalysed by UDP-N-acetylmuramoylalanine--D-glutamate ligase: murD (K3J57_08550).
* UDP-N-acetylmuramoyl-L-alanyl-gamma-D-glutamyl-L-lysine + D-Alanyl-D-alanine => UDPMurNAc(oyl-L-Ala-D-gamma-Glu-L-Lys-D-Ala-D-Ala). ATP + UDP-N-acetylmuramoyl-L-alanyl-gamma-D-glutamyl-L-lysine + D-Alanyl-D-alanine <=> ADP + Orthophosphate + UDPMurNAc(oyl-L-Ala-D-gamma-Glu-L-Lys-D-Ala-D-Ala) (R04573, EC 6.3.2.10). Catalysed by UDP-N-acetylmuramoyl-tripeptide--D-alanyl-D-alanine ligase: murF (K3J57_08560).
* UDPMurNAc(oyl-L-Ala-D-gamma-Glu-L-Lys-D-Ala-D-Ala) + di-trans,poly-cis-Undecaprenyl phosphate => MurAc(oyl-L-Ala-D-gamma-Glu-L-Lys-D-Ala-D-Ala)-diphospho-undecaprenol. UDPMurNAc(oyl-L-Ala-D-gamma-Glu-L-Lys-D-Ala-D-Ala) + di-trans,poly-cis-Undecaprenyl phosphate <=> UMP + MurAc(oyl-L-Ala-D-gamma-Glu-L-Lys-D-Ala-D-Ala)-diphospho-undecaprenol (R05629, EC 2.7.8.13). Catalysed by phospho-N-acetylmuramoyl-pentapeptide-transferase: mraY (K3J57_08555).
* MurAc(oyl-L-Ala-D-gamma-Glu-L-Lys-D-Ala-D-Ala)-diphospho-undecaprenol => Undecaprenyl-diphospho-N-acetylmuramoyl-(N-acetylglucosamine)-L-alanyl-gamma-D-glutamyl-L-lysyl-D-alanyl-D-alanine. MurAc(oyl-L-Ala-D-gamma-Glu-L-Lys-D-Ala-D-Ala)-diphospho-undecaprenol + UDP-N-acetyl-alpha-D-glucosamine <=> Undecaprenyl-diphospho-N-acetylmuramoyl-(N-acetylglucosamine)-L-alanyl-gamma-D-glutamyl-L-lysyl-D-alanyl-D-alanine + UDP (R05662, EC 2.4.1.227). Catalysed by UDP-N-acetylglucosamine--N-acetylmuramyl-(pentapeptide) pyrophosphoryl-undecaprenol N-acetylglucosamine transferase: K3J57_05470.
* UDP-N-acetylmuramoyl-L-alanyl-D-glutamate => UDP-N-acetylmuramoyl-L-alanyl-gamma-D-glutamyl-meso-2,6-diaminopimelate. ATP + UDP-N-acetylmuramoyl-L-alanyl-D-glutamate + meso-2,6-Diaminoheptanedioate <=> ADP + Orthophosphate + UDP-N-acetylmuramoyl-L-alanyl-gamma-D-glutamyl-meso-2,6-diaminopimelate (R02788, EC 6.3.2.13). Catalysed by UDP-N-acetylmuramoyl-L-alanyl-D-glutamate--2,6-diaminopimelate ligase: K3J57_08565.
* UDP-N-acetylmuramoyl-L-alanyl-gamma-D-glutamyl-meso-2,6-diaminopimelate + D-Alanyl-D-alanine => UDP-N-acetylmuramoyl-L-alanyl-D-glutamyl-6-carboxy-L-lysyl-D-alanyl-D-alanine. ATP + UDP-N-acetylmuramoyl-L-alanyl-gamma-D-glutamyl-meso-2,6-diaminopimelate + D-Alanyl-D-alanine <=> ADP + Orthophosphate + UDP-N-acetylmuramoyl-L-alanyl-D-glutamyl-6-carboxy-L-lysyl-D-alanyl-D-alanine (R04617, EC 6.3.2.10). Catalysed by UDP-N-acetylmuramoyl-tripeptide--D-alanyl-D-alanine ligase: murF.
* UDP-N-acetylmuramoyl-L-alanyl-D-glutamyl-6-carboxy-L-lysyl-D-alanyl-D-alanine + di-trans,poly-cis-Undecaprenyl phosphate => Undecaprenyl-diphospho-N-acetylmuramoyl-L-alanyl-D-glutamyl-meso-2,6-diaminopimeloyl-D-alanyl-D-alanine. UDP-N-acetylmuramoyl-L-alanyl-D-glutamyl-6-carboxy-L-lysyl-D-alanyl-D-alanine + di-trans,poly-cis-Undecaprenyl phosphate <=> UMP + Undecaprenyl-diphospho-N-acetylmuramoyl-L-alanyl-D-glutamyl-meso-2,6-diaminopimeloyl-D-alanyl-D-alanine (R05630, EC 2.7.8.13). Catalysed by phospho-N-acetylmuramoyl-pentapeptide-transferase: mraY.
* Undecaprenyl-diphospho-N-acetylmuramoyl-L-alanyl-D-glutamyl-meso-2,6-diaminopimeloyl-D-alanyl-D-alanine => Undecaprenyl-diphospho-N-acetylmuramoyl-(N-acetylglucosamine)-L-alanyl-D-glutamyl-meso-2,6-diaminopimeloyl-D-alanyl-D-alanine. Undecaprenyl-diphospho-N-acetylmuramoyl-L-alanyl-D-glutamyl-meso-2,6-diaminopimeloyl-D-alanyl-D-alanine + UDP-N-acetyl-alpha-D-glucosamine <=> Undecaprenyl-diphospho-N-acetylmuramoyl-(N-acetylglucosamine)-L-alanyl-D-glutamyl-meso-2,6-diaminopimeloyl-D-alanyl-D-alanine + UDP (R05032, EC 2.4.1.227). Catalysed by UDP-N-acetylglucosamine--N-acetylmuramyl-(pentapeptide) pyrophosphoryl-undecaprenol N-acetylglucosamine transferase: K3J57_05470.
* UDP-N-acetyl-3-(1-carboxyvinyl)-D-glucosamine => UDP-N-acetylmuramate. UDP-N-acetylmuramate + NADP+ <=> UDP-N-acetyl-3-(1-carboxyvinyl)-D-glucosamine + NADPH + H+ (R03192, EC 1.3.1.98). Catalysed by UDP-N-acetylmuramate dehydrogenase: murB.
* D-Alanine <=> D-Alanyl-D-alanine. ATP + 2 D-Alanine <=> ADP + Orthophosphate + D-Alanyl-D-alanine (R01150, EC 6.3.2.4). Catalysed by D-alanine-D-alanine ligase: K3J57_05495.
* trans,trans-Farnesyl diphosphate => di-trans,poly-cis-Undecaprenyl diphosphate. trans,trans-Farnesyl diphosphate + 8 Isopentenyl diphosphate <=> di-trans,poly-cis-Undecaprenyl diphosphate + 8 Diphosphate (R06447, EC 2.5.1.31). Catalysed by undecaprenyl diphosphate synthase: K3J57_06855.
* di-trans,poly-cis-Undecaprenyl diphosphate => di-trans,poly-cis-Undecaprenyl phosphate. di-trans,poly-cis-Undecaprenyl diphosphate + H2O <=> di-trans,poly-cis-Undecaprenyl phosphate + Orthophosphate (R05627, EC 3.6.1.27). Catalysed by undecaprenyl-diphosphatase: K3J57_14810.

[Other genes on the map]
* mtgA (K3J57_14790): monofunctional biosynthetic peptidoglycan transglycosylase [K03814; EC 2.4.99.28]
* K3J57_07990: penicillin-binding protein 1A [K05366; EC 2.4.99.28, 3.4.16.4]
* ftsW (K3J57_05465): putative lipid II flippase FtsW [K03588; EC 2.4.99.28]
* rodA (K3J57_02495): rod shape-determining protein RodA [K05837; EC 2.4.99.28]
* mrdA (K3J57_02490): penicillin-binding protein 2 [K05515; EC 3.4.16.4]
* K3J57_08570: penicillin-binding protein 2 [K03587; EC 3.4.16.4]
* K3J57_06900: D-alanyl-D-alanine carboxypeptidase [K07258; EC 3.4.16.4]
* K3J57_11620: D-alanyl-D-alanine carboxypeptidase [K07258; EC 3.4.16.4]
* dacB (K3J57_04340): D-alanyl-D-alanine carboxypeptidase/D-alanyl-D-alanine-endopeptidase [K07259; EC 3.4.16.4, 3.4.21.-]

[Compounds on the reference map, across all species]
UDP-N-acetyl-alpha-D-glucosamine; D-Alanine; trans,trans-Farnesyl diphosphate; UDP-N-acetylmuramoyl-L-alanyl-D-glutamate; D-Alanyl-D-alanine; UDP-N-acetylmuramate; UDP-N-acetylmuramoyl-L-alanine; di-trans,poly-cis-Undecaprenyl diphosphate; UDP-N-acetyl-3-(1-carboxyvinyl)-D-glucosamine; UDPMurNAc(oyl-L-Ala-D-gamma-Glu-L-Lys-D-Ala-D-Ala); MurAc(oyl-L-Ala-D-gamma-Glu-L-Lys-D-Ala-D-Ala)-diphospho-undecaprenol; UDP-N-acetylmuramoyl-L-alanyl-gamma-D-glutamyl-meso-2,6-diaminopimelate; UDP-N-acetylmuramoyl-L-alanyl-D-glutamyl-6-carboxy-L-lysyl-D-alanyl-D-alanine; UDP-N-acetylmuramoyl-L-alanyl-gamma-D-glutamyl-L-lysine; Undecaprenyl-diphospho-N-acetylmuramoyl-(N-acetylglucosamine)-L-alanyl-gamma-D-glutamyl-L-lysyl-D-alanyl-D-alanine; Undecaprenyl-diphospho-N-acetylmuramoyl-(N-acetylglucosamine)-L-alanyl-D-isoglutaminyl-L-lysyl-D-alanyl-D-alanine; Undecaprenyl-diphospho-N-acetylmuramoyl-(N-acetylglucosamine)-L-alanyl-D-isoglutaminyl-L-lysyl-(glycyl)5-D-alanyl-D-alanine; Crosslinked peptidoglycan; Undecaprenyl-diphospho-N-acetylmuramoyl-L-alanyl-D-glutamyl-meso-2,6-diaminopimeloyl-D-alanyl-D-alanine; Undecaprenyl-diphospho-N-acetylmuramoyl-(N-acetylglucosamine)-L-alanyl-D-glutamyl-meso-2,6-diaminopimeloyl-D-alanyl-D-alanine; Undecaprenyl-diphospho-N-acetylmuramoyl-(N-acetylglucosamine)-L-alanyl-D-isoglutaminyl-L-lysyl-(glycyl)-D-alanyl-D-alanine; Undecaprenyl-diphospho-N-acetylmuramoyl-(N-acetylglucosamine)-L-alanyl-D-isoglutaminyl-L-lysyl-(glycyl)3-D-alanyl-D-alanine; Undecaprenyl-diphospho-N-acetylmuramoyl-(N-acetylglucosamine)-L-alanyl-gamma-D-glutamyl-L-lysyl-(L-alanyl-L-alanyl)-D-alanyl-D-alanine; Undecaprenyl-diphospho-N-acetylmuramoyl-(N-acetylglucosamine)-L-alanyl-gamma-D-glutamyl-L-lysyl-(L-alanyl)-D-alanyl-D-alanine; di-trans,poly-cis-Undecaprenyl phosphate; di-trans,poly-cis-Undecaprenol; UDP-N-acetyl-alpha-D-muramoyl-L-alanyl-L-glutamate

This pathway is Peptidoglycan biosynthesis - Aliiroseovarius crassostreae.
KEGG pathway acro00550
Class: Metabolism > Glycan biosynthesis and metabolism

Peptidoglycan is a macromolecule made of long aminosugar strands cross-linked by short peptides. It forms the cell wall in bacteria surrounding the cytoplasmic membrane. The glycan strands are typically comprised of repeating N-acetylglucosamine (GlcNAc) and N-acetylmuramic acid (MurNAc) disaccharides. Each MurNAc is linked to a peptide of three to five amino acid residues. Disaccharide subunits are first assembled on the cytoplasmic side of the bacterial membrane on a polyisoprenoid anchor (lipid I and II). Polymerization of disaccharide subunits by transglycosylases and cross-linking of glycan strands by transpeptidases occur on the other side of the membrane. Bacterial cell wall biosynthesis inhibitors form a major class of antibiotics.

[Related pathways]
* D-Amino acid metabolism; Amino sugar and nucleotide sugar metabolism; Terpenoid backbone biosynthesis
